AGORA2 Olsenella uli DSM 7084: Lysine metabolism
Organism: Olsenella uli DSM 7084
4 reactions and 3 genes.
Reactions are grouped by the subsystem they have in other AGORA2 strains.

1. 4-hydroxy-tetrahydrodipicolinate synthase (4HTHDS)
   L-Aspartate 4-semialdehyde + Pyruvate ⇌ 4-hydroxy-tetrahydrodipicolinate + H2O + H+  (cytoplasm)
   Genes: 633147.4.1421.peg

2. Lysine biosynthesis AAA pathway 2/AcetylCoA to Lysine (ACCOALYS2)
   N2-Acetyl-L-aminoadipyl-delta-phosphate + NADPH → N2-Acetyl-L-aminoadipate semialdehyde + NADP+ + phosphate  (cytoplasm)
   Genes: g.2670.peg.1124
   MetaNetX MNXR22677

3. diaminopimelate decarboxylase (DAPDC), EC 4.1.1.20
   meso-2,6-Diaminoheptanedioate + H+ → CO2 + L-lysine  (cytoplasm)
   Genes: g.2670.peg.1054
   MetaNetX MNXR1430

4. Dihydrodipicolinate reductase (NADPH), reversible (DHDPRyr), EC 1.3.1.26
   2,3-Dihydrodipicolinate + H+ + NADPH ⇌ NADP+ + 2,3,4,5-Tetrahydrodipicolinate  (cytoplasm)